Pantothenate and coenzyme A biosynthesis III

Organism: Marchantia polymorpha
Source: Plant Reactome R-MPO-1119394

Inferred computationally, by protein orthology, from the curated rice pathway; names of forms and residue numbers follow that pathway's proteins.

Part of: Cofactor biosyntheses

Steps in order:

(1) pantoyl lactone+beta-alanine->pantothenate
pantoyl lactone + b-Ala => PanK
Location: cytosol
Catalysed by: Mp3g05500, pantoate-beta-alanine ligase activity (EC 6.3.2.1)
Where:
  pantoyl lactone = (R)-pantolactone
  b-Ala = beta-alanine zwitterion
  PanK = (R)-pantothenate
Leads to: step 2

(2) Pantothenate kinase
PanK + ATP => ADP + PPanK
Location: cytosol
Catalysed by: Pantothenate kinase.
Where:
  PPanK = (R)-4'-phosphonatopantothenate(3-)
  Pantothenate kinase. = any of Mp2g06410, Homologues of pantothenate kinase (LOC_OS09G36270.1), Mp4g20940
  Homologues of pantothenate kinase (LOC_OS09G36270.1) = any of Mp3g24740, Mp3g20790
Follows, from another pathway: Pantoate--beta-alanine ligase (in Pantothenate biosynthesis I)

Participating genes (5): Mp2g06410, Mp3g05500, Mp3g20790, Mp3g24740, Mp4g20940